Lipopolysaccharide biosynthesis in Halomonas beimenensis

Class: Bacterial outer membrane biogenesis. Proteins placed by automatic annotation (unreviewed entries).

Member: 3-deoxy-8-phosphooctulonate synthase (EC 2.5.1.55). Genes: kdsA (BEI_3158, A0A291PB98)
  D-arabinose 5-phosphate + phosphoenolpyruvate + H2O = 3-deoxy-alpha-D-manno-2-octulosonate-8-phosphate + phosphate [RHEA:14053]
Member: Kdo2-lipid IVA acyltransferase (EC 2.3.1.241). Genes: lpxL2 (BEI_2889, A0A291PAE0)
  an alpha-Kdo-(2->4)-alpha-Kdo-(2->6)-lipid IVA + a fatty acyl-[ACP] = an alpha-Kdo-(2->4)-alpha-Kdo-(2->6)-(acyl)-lipid IVA + holo-[ACP] [RHEA:69396]
